One subsystem of EMBL GEMs Mycoplasma felifaucium ATCC 43428, a genome-scale metabolic model of Mycoplasma felifaucium ATCC 43428: 3 reactions.
The model file names no subsystems; reactions are grouped by the subsystem or pathway that their identifiers have in BiGG, VMH, KEGG or MetaCyc, so a group may be only a fragment of its pathway.

1. Methylglyoxal synthase, EC 4.2.3.3
   Dihydroxyacetone phosphate -> Methylglyoxal + Phosphate  (cytosol)
   Genes: none (spontaneous)

2. Glyoxalase III, EC 4.2.1.130
   H2O + Methylglyoxal -> H+ + D-Lactate  (cytosol)

3. L-Lactaldehyde:NADP+ 1-oxidoreductase, EC 1.2.1.49
   H+ + Methylglyoxal + NADPH -> L-Lactaldehyde + NADP+  (cytosol)

Subsystem: Methylglyoxal Metabolism